Pathway: Glycosphingolipid biosynthesis - globo and isoglobo series - Hipposideros armiger (great roundleaf bat)
KEGG pathway hai00603
Organism: Hipposideros armiger (great roundleaf bat) (Eukaryotes > Animals > Mammals > Chiroptera)
The steps and any description are KEGG's general ones. This genome's genes are matched to them by orthology.
Class: Metabolism > Glycan biosynthesis and metabolism

[Glycosphingolipid biosynthesis, globo-series, LacCer => Gb4Cer (module M00068, complete in this genome)]
1. Lactosylceramide => Globotriaosylceramide. UDP-D-galactose + Lactosylceramide <=> UDP + Globotriaosylceramide (R05960, EC 2.4.1.228). Catalysed by lactosylceramide 4-alpha-galactosyltransferase: A4GALT (109371482).
2. Globotriaosylceramide => Globoside. UDP-N-acetyl-D-galactosamine + Globotriaosylceramide <=> UDP + Globoside (R05962, EC 2.4.1.79). Catalysed by galactosylgalactosylglucosylceramide beta-D-acetylgalactosaminyltransferase: B3GALNT1 (109373391).

[Further reactions]
Lactosylceramide => iGb3-Cer. UDP-D-galactose + Lactosylceramide <=> UDP + iGb3-Cer (R11320, EC 2.4.1.87). Catalysed by alpha-1,3-galactosyltransferase 2: A3GALT2 (109390838).
iGb3-Cer => iGb4-Cer. UDP-N-acetyl-D-galactosamine + iGb3-Cer <=> UDP + iGb4-Cer (R11321, EC 2.4.1.79). Catalysed by galactosylgalactosylglucosylceramide beta-D-acetylgalactosaminyltransferase: B3GALNT1.
iGb4-Cer => (Gal)2 (GalNAc)2 (Glc)1 (Cer)1. UDP-N-acetyl-D-galactosamine + iGb4-Cer <=> UDP + G02977 (R11322, EC 2.4.1.88). Catalysed by globoside alpha-N-acetylgalactosaminyltransferase: GBGT1 (109381005).
Globotriaosylceramide => Lactosylceramide. H2O + Globotriaosylceramide <=> D-Galactose + Lactosylceramide (R05961, EC 3.2.1.22). Catalysed by alpha-galactosidase: GLA (109374543).
Globoside => Globotriaosylceramide. H2O + Globoside <=> N-Acetyl-D-galactosamine + Globotriaosylceramide (R05963, EC 3.2.1.52). Catalysed by hexosaminidase: HEXB (109381922), HEXA (109391767).
Globoside => Galactosylgloboside. UDP-D-galactose + Globoside <=> UDP + Galactosylgloboside (R05964, EC 2.4.1.-). Catalysed by beta-1,3-galactosyltransferase 5: B3GALT5 (109389850).
(Gal)4 (GalNAc)1 (Glc)1 (GlcNAc)1 (Cer)1 => (Gal)4 (GalNAc)1 (Glc)1 (GlcNAc)1 (LFuc)1 (Cer)1. GDP-L-fucose + G00103 <=> GDP + G00104 (R05904, EC 2.4.1.152). Catalysed by 4-galactosyl-N-acetylglucosaminide 3-alpha-L-fucosyltransferase: FUT9 (109373534).
Galactosylgloboside => Monosialylgalactosylgloboside. CMP-N-acetylneuraminate + Galactosylgloboside <=> CMP + Monosialylgalactosylgloboside (R05967, EC 2.4.3.2). Catalysed by beta-galactoside alpha-2,3-sialyltransferase (sialyltransferase 4A): ST3GAL1 (109387429); beta-galactoside alpha-2,3-sialyltransferase (sialyltransferase 4B): ST3GAL2 (109388875).
Monosialylgalactosylgloboside => V3(NeuAc)2-Gb5Cer. Monosialylgalactosylgloboside + CMP-N-acetylneuraminate <=> V3(NeuAc)2-Gb5Cer + CMP (R13175, EC 2.4.3.8). Catalysed by alpha-N-acetylneuraminate alpha-2,8-sialyltransferase (sialyltransferase 8A): ST8SIA1 (109375156).
Galactosylgloboside => Globo-H. GDP-L-fucose + Galactosylgloboside <=> GDP + Globo-H (R05968, EC 2.4.1.69). Catalysed by galactoside 2-L-fucosyltransferase 1/2: FUT2 (109391063), FUT1 (109391098).
Globoside => Forssman antigen. UDP-N-acetyl-D-galactosamine + Globoside <=> UDP + Forssman antigen (R05965, EC 2.4.1.88). Catalysed by globoside alpha-N-acetylgalactosaminyltransferase: GBGT1.
Forssman antigen => Globoside. H2O + Forssman antigen <=> N-Acetyl-D-galactosamine + Globoside (R05966, EC 3.2.1.49). Catalysed by alpha-N-acetylgalactosaminidase: NAGA (109371486).
Globoside => IV4-alpha-Gal-Gb4Cer. UDP-D-galactose + Globoside <=> UDP + IV4-alpha-Gal-Gb4Cer (R11376, EC 2.4.1.228). Catalysed by lactosylceramide 4-alpha-galactosyltransferase: A4GALT.
IV4-alpha-Gal-Gb4Cer => NORint. UDP-N-acetyl-D-galactosamine + IV4-alpha-Gal-Gb4Cer <=> UDP + NORint (R11379, EC 2.4.1.79). Catalysed by galactosylgalactosylglucosylceramide beta-D-acetylgalactosaminyltransferase: B3GALNT1.
NORint => NOR2 antigen. UDP-D-galactose + NORint <=> UDP + NOR2 antigen (R11377, EC 2.4.1.228). Catalysed by lactosylceramide 4-alpha-galactosyltransferase: A4GALT.

[Modules complete in this genome]
Glycosphingolipid biosynthesis, globo-series, LacCer => Gb4Cer (M00068)
